L-kynurenine degradation in Trichoderma reesei QM6a

Class: Amino-acid degradation. Proteins placed by automatic annotation (unreviewed entries).

Sub-pathway: L-alanine and anthranilate from L-kynurenine
Step 1 of 1: kynureninase (EC 3.7.1.3). Genes: BNA5 (TRIREDRAFT_44628, G0R7X2)
  3-hydroxy-L-kynurenine + H2O = 3-hydroxyanthranilate + L-alanine + H(+) [RHEA:25143]
  L-kynurenine + H2O = anthranilate + L-alanine + H(+) [RHEA:16813]
